Valine, leucine and isoleucine biosynthesis in unclassified Blautia (metagenomic species pangenome msp_1137)
Subsystem of Gut microbiome atlas model msp_1137, a genome-scale metabolic model of unclassified Blautia (metagenomic species pangenome msp_1137). It holds 9 reactions.
The model file names no subsystems; reactions are grouped by the subsystem or pathway that their identifiers have in BiGG, VMH, KEGG or MetaCyc, so a group may be only a fragment of its pathway.

- Pyruvate + L-Valine ⇌ L-Alanine + 3-Methyl-2-oxobutanoate in the cytosol. L-Valine:pyruvate aminotransferase (EC 2.6.1.66), no gene assigned.
- H2O + Acetyl-CoA + 3-Methyl-2-oxobutanoate → CoA + H+ + 2-Isopropylmalate in the cytosol. 3-Carboxy-3-hydroxy-4-methylpentanoate 3-methyl-2-oxobutanoate-lyase (EC 2.3.3.13, 4.1.3.12), no gene assigned.
- 2-Isopropylmalate ⇌ H2O + 2-Isopropylmaleate in the cytosol. 2-Isopropylmalate hydro-lyase (EC 4.2.1.33), no gene assigned.
- 3-Isopropylmalate ⇌ H2O + 2-Isopropylmaleate in the cytosol. 3-Isopropylmalate hydro-lyase (EC 4.2.1.33), no gene assigned.
- NADH + NH3 + H+ + 3MOP → H2O + NAD + L-Isoleucine in the cytosol. L-Isoleucine:NAD+ oxidoreductase(deaminating) (EC 1.4.1.9), no gene assigned.
- H2O + Pyruvate + Acetyl-CoA → CoA + H+ + D-Citramalate in the cytosol. rxn05109 (EC 2.3.3.-, 2.3.1.182), no gene assigned.
- D-Citramalate ⇌ H2O + Citraconate in the cytosol. (R)-2-Methylmalate hydro-lyase (EC 4.2.1.35), no gene assigned.
- H2O + Citraconate ⇌ D-erythro-3-Methylmalate in the cytosol. rxn02751, no gene assigned.
- Pyruvate + H+ + 2-Oxobutyrate → CO2 + 2-Aceto-2-hydroxybutanoate in the cytosol. 2-aceto-2-hydroxybutanoate synthase (EC 4.1.3.18), no gene assigned.